Organism: Zosterops borbonicus. Proteins placed by automatic annotation (unreviewed entries).

Sub-pathway: UDP-alpha-D-xylose from UDP-alpha-D-glucuronate
Step 1 of 1: UDP-glucuronate decarboxylase (EC 4.1.1.35). Genes: HGM15179_002976 (A0A8K1LS59)
  UDP-alpha-D-glucuronate + H(+) = UDP-alpha-D-xylose + CO2 [RHEA:23916]

Pathway: UDP-alpha-D-xylose biosynthesis (nucleotide-sugar biosynthesis) in Zosterops borbonicus.
